Pathway: Lysine biosynthesis - Enterobacter chengduensis
KEGG pathway echg00300
Organism: Enterobacter chengduensis (Prokaryotes > Bacteria > Enterobacteria > Enterobacter)
Projected from a reference pathway through KEGG orthologs, so not all of it need apply to this organism.
Class: Metabolism > Amino acid metabolism

## Lysine biosynthesis, succinyl-DAP pathway, aspartate => lysine (module M00016, complete in this genome)
1) L-Aspartate => 4-Phospho-L-aspartate. ATP + L-Aspartate <=> ADP + 4-Phospho-L-aspartate (R00480, EC 2.7.2.4). Catalysed by aspartate kinase: lysC (FY206_01320); bifunctional aspartokinase / homoserine dehydrogenase 1: thrA (FY206_03935); bifunctional aspartokinase / homoserine dehydrogenase 2: FY206_23925.
2) 4-Phospho-L-aspartate => L-Aspartate 4-semialdehyde. L-Aspartate 4-semialdehyde + Orthophosphate + NADP+ <=> 4-Phospho-L-aspartate + NADPH + H+ (R02291, EC 1.2.1.11). Catalysed by aspartate-semialdehyde dehydrogenase: asd (FY206_22920).
3) L-Aspartate 4-semialdehyde => (2S,4S)-4-Hydroxy-2,3,4,5-tetrahydrodipicolinate. L-Aspartate 4-semialdehyde + Pyruvate <=> (2S,4S)-4-Hydroxy-2,3,4,5-tetrahydrodipicolinate + H2O (R10147, EC 4.3.3.7). Catalysed by 4-hydroxy-tetrahydrodipicolinate synthase: FY206_12375, dapA (FY206_17980), FY206_21325.
4) (2S,4S)-4-Hydroxy-2,3,4,5-tetrahydrodipicolinate => 2,3,4,5-Tetrahydrodipicolinate. 2,3,4,5-Tetrahydrodipicolinate + NAD+ + H2O <=> (2S,4S)-4-Hydroxy-2,3,4,5-tetrahydrodipicolinate + NADH + H+ (R04198, EC 1.17.1.8). Catalysed by 4-hydroxy-tetrahydrodipicolinate reductase: dapB (FY206_04040). Alternatively: 2,3,4,5-Tetrahydrodipicolinate + NADP+ + H2O <=> (2S,4S)-4-Hydroxy-2,3,4,5-tetrahydrodipicolinate + NADPH + H+ (R04199, EC 1.17.1.8). Catalysed by 4-hydroxy-tetrahydrodipicolinate reductase: dapB.
5) 2,3,4,5-Tetrahydrodipicolinate => N-Succinyl-2-L-amino-6-oxoheptanedioate. Succinyl-CoA + 2,3,4,5-Tetrahydrodipicolinate + H2O <=> CoA + N-Succinyl-2-L-amino-6-oxoheptanedioate (R04365, EC 2.3.1.117). Catalysed by 2,3,4,5-tetrahydropyridine-2,6-dicarboxylate N-succinyltransferase: dapD (FY206_04725).
6) N-Succinyl-2-L-amino-6-oxoheptanedioate <=> N-Succinyl-LL-2,6-diaminoheptanedioate. N-Succinyl-LL-2,6-diaminoheptanedioate + 2-Oxoglutarate <=> N-Succinyl-2-L-amino-6-oxoheptanedioate + L-Glutamate (R04475, EC 2.6.1.17). Catalysed by acetylornithine/N-succinyldiaminopimelate aminotransferase: FY206_22660.
7) N-Succinyl-LL-2,6-diaminoheptanedioate => LL-2,6-Diaminoheptanedioate. N-Succinyl-LL-2,6-diaminoheptanedioate + H2O <=> Succinate + LL-2,6-Diaminoheptanedioate (R02734, EC 3.5.1.18). Catalysed by succinyl-diaminopimelate desuccinylase: dapE (FY206_17945).
8) LL-2,6-Diaminoheptanedioate <=> meso-2,6-Diaminoheptanedioate (R02735, EC 5.1.1.7). Catalysed by diaminopimelate epimerase: dapF (FY206_23565).
9) meso-2,6-Diaminoheptanedioate => L-Lysine. meso-2,6-Diaminoheptanedioate <=> L-Lysine + CO2 (R00451, EC 4.1.1.20). Catalysed by diaminopimelate decarboxylase: lysA (FY206_19875).

## Further reactions
- 2-Oxoadipate <=> L-2-Aminoadipate. L-2-Aminoadipate + 2-Oxoglutarate <=> 2-Oxoadipate + L-Glutamate (R01939, EC 2.6.1.39). Catalysed by 2-aminoadipate transaminase: FY206_18965.
- meso-2,6-Diaminoheptanedioate => UDP-N-acetylmuramoyl-L-alanyl-gamma-D-glutamyl-meso-2,6-diaminopimelate. ATP + UDP-N-acetylmuramoyl-L-alanyl-D-glutamate + meso-2,6-Diaminoheptanedioate <=> ADP + Orthophosphate + UDP-N-acetylmuramoyl-L-alanyl-gamma-D-glutamyl-meso-2,6-diaminopimelate (R02788, EC 6.3.2.13). Catalysed by UDP-N-acetylmuramoyl-L-alanyl-D-glutamate--2,6-diaminopimelate ligase: murE (FY206_04270).
- UDP-N-acetylmuramoyl-L-alanyl-gamma-D-glutamyl-meso-2,6-diaminopimelate => UDP-N-acetylmuramoyl-L-alanyl-D-glutamyl-6-carboxy-L-lysyl-D-alanyl-D-alanine. ATP + UDP-N-acetylmuramoyl-L-alanyl-gamma-D-glutamyl-meso-2,6-diaminopimelate + D-Alanyl-D-alanine <=> ADP + Orthophosphate + UDP-N-acetylmuramoyl-L-alanyl-D-glutamyl-6-carboxy-L-lysyl-D-alanyl-D-alanine (R04617, EC 6.3.2.10). Catalysed by UDP-N-acetylmuramoyl-tripeptide--D-alanyl-D-alanine ligase: murF (FY206_04275).
- L-Homoserine <=> L-Aspartate 4-semialdehyde. L-Homoserine + NAD+ <=> L-Aspartate 4-semialdehyde + NADH + H+ (R01773, EC 1.1.1.3). Catalysed by bifunctional aspartokinase / homoserine dehydrogenase 1: thrA; bifunctional aspartokinase / homoserine dehydrogenase 2: FY206_23925.
- L-Homoserine <=> L-Aspartate 4-semialdehyde. L-Homoserine + NADP+ <=> L-Aspartate 4-semialdehyde + NADPH + H+ (R01775, EC 1.1.1.3). Catalysed by bifunctional aspartokinase / homoserine dehydrogenase 1: thrA; bifunctional aspartokinase / homoserine dehydrogenase 2: FY206_23925.

## Modules complete in this genome
- Lysine biosynthesis, succinyl-DAP pathway, aspartate => lysine (M00016)
